UMP biosynthesis via salvage pathway in Corynebacterium imitans

Class: Pyrimidine metabolism. Proteins placed by automatic annotation (unreviewed entries).

Sub-pathway: UMP from uracil
Step 1 of 1: uracil phosphoribosyltransferase (EC 2.4.2.9). Genes: upp (CIMIT_02505, A0A076NEQ6)
  UMP + diphosphate = 5-phospho-alpha-D-ribose 1-diphosphate + uracil [RHEA:13017]
